Polypeptide chain elongation in Dehalogenimonas etheniformans

Class: Protein biosynthesis. Proteins placed by automatic annotation (unreviewed entries).

Other members. Genes: efp (JP09_002315, A0A2P5P9W3)
